A KEGG organism pathway
Organism: Delftia tsuruhatensis (Prokaryotes > Bacteria > Betaproteobacteria > Delftia)
Genes are placed on KEGG's reference pathway by orthology. The organism may not use every step.

Reaction sequence 1:
(1) Palmitoyl-CoA => trans-Hexadec-2-enoyl-CoA. Palmitoyl-CoA + FAD <=> trans-Hexadec-2-enoyl-CoA + FADH2 (R01279, EC 1.3.8.7, 1.3.8.8). Catalysed by acyl-CoA dehydrogenase: BI380_13570, BI380_02110, BI380_08610, BI380_04560, BI380_22745, BI380_01280, BI380_22175; long-chain-acyl-CoA dehydrogenase: BI380_21245, BI380_31570.
(2) trans-Hexadec-2-enoyl-CoA <=> (S)-3-Hydroxyhexadecanoyl-CoA. (S)-3-Hydroxyhexadecanoyl-CoA <=> trans-Hexadec-2-enoyl-CoA + H2O (R04738, EC 4.2.1.17). Catalysed by enoyl-CoA hydratase: BI380_16785.
(3) (S)-3-Hydroxyhexadecanoyl-CoA <=> 3-Oxopalmitoyl-CoA. (S)-3-Hydroxyhexadecanoyl-CoA + NAD+ <=> 3-Oxopalmitoyl-CoA + NADH + H+ (R04737, EC 1.1.1.35). Catalysed by 3-hydroxyacyl-CoA dehydrogenase: BI380_17730, BI380_17990, BI380_30460, BI380_02260.
(4) 3-Oxopalmitoyl-CoA <=> Tetradecanoyl-CoA + Acetyl-CoA. Tetradecanoyl-CoA + Acetyl-CoA <=> CoA + 3-Oxopalmitoyl-CoA (R03991, EC 2.3.1.16). Catalysed by acetyl-CoA acyltransferase: BI380_21255, BI380_17985, BI380_13585.
(5) Tetradecanoyl-CoA => trans-Tetradec-2-enoyl-CoA. Tetradecanoyl-CoA + FAD <=> trans-Tetradec-2-enoyl-CoA + FADH2 (R03990, EC 1.3.8.7, 1.3.8.8). Catalysed by acyl-CoA dehydrogenase: BI380_13570, BI380_02110, BI380_08610, BI380_04560, BI380_22745, BI380_01280, BI380_22175; long-chain-acyl-CoA dehydrogenase: BI380_21245, BI380_31570.
(6) trans-Tetradec-2-enoyl-CoA <=> (S)-3-Hydroxytetradecanoyl-CoA. (S)-3-Hydroxytetradecanoyl-CoA <=> trans-Tetradec-2-enoyl-CoA + H2O (R04740, EC 4.2.1.17). Catalysed by enoyl-CoA hydratase: BI380_16785.
(7) (S)-3-Hydroxytetradecanoyl-CoA <=> 3-Oxotetradecanoyl-CoA. (S)-3-Hydroxytetradecanoyl-CoA + NAD+ <=> 3-Oxotetradecanoyl-CoA + NADH (R04739, EC 1.1.1.35). Catalysed by 3-hydroxyacyl-CoA dehydrogenase: BI380_17730, BI380_17990, BI380_30460, BI380_02260.
(8) 3-Oxotetradecanoyl-CoA <=> Lauroyl-CoA + Acetyl-CoA. Lauroyl-CoA + Acetyl-CoA <=> CoA + 3-Oxotetradecanoyl-CoA (R03858, EC 2.3.1.16). Catalysed by acetyl-CoA acyltransferase: BI380_21255, BI380_17985, BI380_13585.
(9) Lauroyl-CoA => 2-trans-Dodecenoyl-CoA. Lauroyl-CoA + FAD <=> 2-trans-Dodecenoyl-CoA + FADH2 (R03857, EC 1.3.8.7, 1.3.8.8). Catalysed by acyl-CoA dehydrogenase: BI380_13570, BI380_02110, BI380_08610, BI380_04560, BI380_22745, BI380_01280, BI380_22175; long-chain-acyl-CoA dehydrogenase: BI380_21245, BI380_31570.
(10) 2-trans-Dodecenoyl-CoA <=> (S)-3-Hydroxydodecanoyl-CoA. (S)-3-Hydroxydodecanoyl-CoA <=> 2-trans-Dodecenoyl-CoA + H2O (R04170, EC 4.2.1.17). Catalysed by enoyl-CoA hydratase: BI380_16785.
(11) (S)-3-Hydroxydodecanoyl-CoA <=> 3-Oxododecanoyl-CoA. (S)-3-Hydroxydodecanoyl-CoA + NAD+ <=> 3-Oxododecanoyl-CoA + NADH + H+ (R04741, EC 1.1.1.35). Catalysed by 3-hydroxyacyl-CoA dehydrogenase: BI380_17730, BI380_17990, BI380_30460, BI380_02260.
(12) 3-Oxododecanoyl-CoA <=> Decanoyl-CoA + Acetyl-CoA. Decanoyl-CoA + Acetyl-CoA <=> CoA + 3-Oxododecanoyl-CoA (R04742, EC 2.3.1.16). Catalysed by acetyl-CoA acyltransferase: BI380_21255, BI380_17985, BI380_13585.
(13) Decanoyl-CoA => trans-Dec-2-enoyl-CoA. Decanoyl-CoA + FAD <=> trans-Dec-2-enoyl-CoA + FADH2 (R04754, EC 1.3.8.7, 1.3.8.8). Catalysed by acyl-CoA dehydrogenase: BI380_13570, BI380_02110, BI380_08610, BI380_04560, BI380_22745, BI380_01280, BI380_22175; long-chain-acyl-CoA dehydrogenase: BI380_21245, BI380_31570.
(14) trans-Dec-2-enoyl-CoA <=> (S)-Hydroxydecanoyl-CoA. (S)-Hydroxydecanoyl-CoA <=> trans-Dec-2-enoyl-CoA + H2O (R04744, EC 4.2.1.17). Catalysed by enoyl-CoA hydratase: BI380_16785.
(15) (S)-Hydroxydecanoyl-CoA <=> 3-Oxodecanoyl-CoA. (S)-Hydroxydecanoyl-CoA + NAD+ <=> 3-Oxodecanoyl-CoA + NADH + H+ (R04743, EC 1.1.1.35). Catalysed by 3-hydroxyacyl-CoA dehydrogenase: BI380_17730, BI380_17990, BI380_30460, BI380_02260.
(16) 3-Oxodecanoyl-CoA <=> Octanoyl-CoA + Acetyl-CoA. Octanoyl-CoA + Acetyl-CoA <=> CoA + 3-Oxodecanoyl-CoA (R03778, EC 2.3.1.16). Catalysed by acetyl-CoA acyltransferase: BI380_21255, BI380_17985, BI380_13585.
(17) Octanoyl-CoA => trans-Oct-2-enoyl-CoA. Octanoyl-CoA + FAD <=> trans-Oct-2-enoyl-CoA + FADH2 (R03777, EC 1.3.8.7, 1.3.8.8). Catalysed by acyl-CoA dehydrogenase: BI380_13570, BI380_02110, BI380_08610, BI380_04560, BI380_22745, BI380_01280, BI380_22175; long-chain-acyl-CoA dehydrogenase: BI380_21245, BI380_31570.
(18) trans-Oct-2-enoyl-CoA <=> (S)-3-Hydroxyoctanoyl-CoA. (S)-3-Hydroxyoctanoyl-CoA <=> trans-Oct-2-enoyl-CoA + H2O (R04746, EC 4.2.1.17). Catalysed by enoyl-CoA hydratase: BI380_16785.
(19) (S)-3-Hydroxyoctanoyl-CoA <=> 3-Oxooctanoyl-CoA. (S)-3-Hydroxyoctanoyl-CoA + NAD+ <=> 3-Oxooctanoyl-CoA + NADH + H+ (R04745, EC 1.1.1.35). Catalysed by 3-hydroxyacyl-CoA dehydrogenase: BI380_17730, BI380_17990, BI380_30460, BI380_02260.
(20) 3-Oxooctanoyl-CoA <=> Hexanoyl-CoA + Acetyl-CoA. Hexanoyl-CoA + Acetyl-CoA <=> CoA + 3-Oxooctanoyl-CoA (R04747, EC 2.3.1.16). Catalysed by acetyl-CoA acyltransferase: BI380_21255, BI380_17985, BI380_13585.
(21) Hexanoyl-CoA => trans-Hex-2-enoyl-CoA. Hexanoyl-CoA + FAD <=> trans-Hex-2-enoyl-CoA + FADH2 (R04751, EC 1.3.8.1, 1.3.8.7, 1.3.8.8). Catalysed by butyryl-CoA dehydrogenase: BI380_25015; acyl-CoA dehydrogenase: BI380_13570, BI380_02110, BI380_08610, BI380_04560, BI380_22745, BI380_01280, BI380_22175; long-chain-acyl-CoA dehydrogenase: BI380_21245, BI380_31570.
(22) trans-Hex-2-enoyl-CoA <=> (S)-Hydroxyhexanoyl-CoA. (S)-Hydroxyhexanoyl-CoA <=> trans-Hex-2-enoyl-CoA + H2O (R04749, EC 4.2.1.17). Catalysed by enoyl-CoA hydratase: BI380_16785.
(23) (S)-Hydroxyhexanoyl-CoA <=> 3-Oxohexanoyl-CoA. (S)-Hydroxyhexanoyl-CoA + NAD+ <=> 3-Oxohexanoyl-CoA + NADH + H+ (R04748, EC 1.1.1.35). Catalysed by 3-hydroxyacyl-CoA dehydrogenase: BI380_17730, BI380_17990, BI380_30460, BI380_02260.
(24) 3-Oxohexanoyl-CoA <=> Butanoyl-CoA + Acetyl-CoA. Acetyl-CoA + Butanoyl-CoA <=> CoA + 3-Oxohexanoyl-CoA (R01177, EC 2.3.1.16, 2.3.1.9). Catalysed by acetyl-CoA C-acetyltransferase: BI380_04250, BI380_17725, BI380_22715, BI380_31620, BI380_00710, BI380_25000, BI380_30465, BI380_02265, BI380_21885; acetyl-CoA acyltransferase: BI380_21255, BI380_17985, BI380_13585.
(25) Butanoyl-CoA => Crotonoyl-CoA. Butanoyl-CoA + FAD <=> FADH2 + Crotonoyl-CoA (R01175, EC 1.3.8.1, 1.3.8.7). Catalysed by butyryl-CoA dehydrogenase: BI380_25015; acyl-CoA dehydrogenase: BI380_13570, BI380_02110, BI380_08610, BI380_04560, BI380_22745, BI380_01280, BI380_22175.
(26) Crotonoyl-CoA <=> (S)-3-Hydroxybutanoyl-CoA. (S)-3-Hydroxybutanoyl-CoA <=> Crotonoyl-CoA + H2O (R03026, EC 4.2.1.17). Catalysed by enoyl-CoA hydratase: BI380_16785.
(27) (S)-3-Hydroxybutanoyl-CoA <=> Acetoacetyl-CoA. (S)-3-Hydroxybutanoyl-CoA + NAD+ <=> Acetoacetyl-CoA + NADH + H+ (R01975, EC 1.1.1.35). Catalysed by 3-hydroxyacyl-CoA dehydrogenase: BI380_17730, BI380_17990, BI380_30460, BI380_02260.
(28) Acetoacetyl-CoA <=> Acetyl-CoA. 2 Acetyl-CoA <=> CoA + Acetoacetyl-CoA (R00238, EC 2.3.1.16, 2.3.1.9). Catalysed by acetyl-CoA C-acetyltransferase: BI380_04250, BI380_17725, BI380_22715, BI380_31620, BI380_00710, BI380_25000, BI380_30465, BI380_02265, BI380_21885; acetyl-CoA acyltransferase: BI380_21255, BI380_17985, BI380_13585.

Further reactions:
* Hexadecanoic acid <=> Palmitoyl-CoA. ATP + Hexadecanoic acid + CoA <=> AMP + Palmitoyl-CoA + Diphosphate (R01280, EC 6.2.1.3). Catalysed by long-chain-fatty-acid---CoA ligase: BI380_04895, BI380_18850, BI380_19335, BI380_01785, BI380_19980, BI380_21895, BI380_18310, BI380_00715, BI380_21250.
* Glutaryl-CoA => Crotonoyl-CoA. Glutaryl-CoA + FAD <=> FADH2 + Crotonoyl-CoA + CO2 (R02487, EC 1.3.8.6). Catalysed by glutaryl-CoA dehydrogenase: BI380_13195.
* Primary alcohol <=> Aldehyde. Primary alcohol + NAD+ <=> Aldehyde + NADH + H+ (R00623, EC 1.1.1.1). Catalysed by alcohol dehydrogenase, propanol-preferring: BI380_09110.
* Aldehyde <=> Fatty acid. Aldehyde + NAD+ + H2O <=> Fatty acid + NADH + H+ (R00631, EC 1.2.1.3). Catalysed by aldehyde dehydrogenase (NAD+): BI380_30470, BI380_31260, BI380_23560.
* Oxidized rubredoxin => Reduced rubredoxin. 2 Reduced rubredoxin + NAD+ + H+ <=> 2 Oxidized rubredoxin + NADH (R02000, EC 1.18.1.3). Catalysed by 3-phenylpropionate/trans-cinnamate dioxygenase ferredoxin reductase component: BI380_12455.

Name of this pathway: Fatty acid degradation - Delftia tsuruhatensis
KEGG pathway dts00071
Class: Metabolism > Lipid metabolism

Modules complete in this genome:
* beta-Oxidation, acyl-CoA synthesis (M00086)
* beta-Oxidation (M00087)
